Organism: Homo sapiens

Components:
ZFY (Zinc finger Y-chromosomal protein, UniProt P08048)
ZFX (Zinc finger X-chromosomal protein, UniProt P17010)
NSD1 (Histone-lysine N-methyltransferase, H3 lysine-36 specific, UniProt Q96L73)

hu.MAP: huMAP3_04594.1
Evidence: machine learning method evidence used in automatic assertion (ECO:0008004)

Complex: Predicted complex NSD1-ZFX-ZFY
Complex Portal accession: CPX-20221